Organism: Petrotoga mexicana DSM 14811. Proteins placed by automatic annotation (unreviewed entries).

Sub-pathway: CoA from (R)-pantothenate
Step 1 of 5: pantothenate kinase (EC 2.7.1.33). Genes: coaX (X927_10385, A0A2K1P573)
  (R)-pantothenate + ATP = (R)-4'-phosphopantothenate + ADP + H(+) [RHEA:16373]
Step 3 of 5: phosphopantothenoylcysteine decarboxylase (EC 4.1.1.36); phosphopantothenate--cysteine ligase (CTP) (EC 6.3.2.5). Genes: coaBC (X927_09420, A0A2K1P6J3)
  N-[(R)-4-phosphopantothenoyl]-L-cysteine + H(+) = (R)-4'-phosphopantetheine + CO2 [RHEA:16793]
  (R)-4'-phosphopantothenate + L-cysteine + CTP = N-[(R)-4-phosphopantothenoyl]-L-cysteine + CMP + diphosphate + H(+) [RHEA:19397]
Step 4 of 5: pantetheine-phosphate adenylyltransferase (EC 2.7.7.3). Genes: coaD (X927_10145, A0A2K1P4V5)
  (R)-4'-phosphopantetheine + ATP + H(+) = 3'-dephospho-CoA + diphosphate [RHEA:19801]
Step 5 of 5: dephospho-CoA kinase (EC 2.7.1.24). Genes: coaE (X927_08580, A0A2K1P5Z7)
  3'-dephospho-CoA + ATP = ADP + CoA + H(+) [RHEA:18245]

Pathway: coenzyme A biosynthesis (cofactor biosynthesis) in Petrotoga mexicana DSM 14811.
